Organism: Aspergillus heteromorphus CBS 117.55. Proteins placed by automatic annotation (unreviewed entries).

Sub-pathway: AMP from IMP
Step 1 of 2: adenylosuccinate synthase (EC 6.3.4.4). Genes: BO70DRAFT_359048 (A0A317X0M4)
  IMP + L-aspartate + GTP = N(6)-(1,2-dicarboxyethyl)-AMP + GDP + phosphate + 2 H(+) [RHEA:15753]
Step 2 of 2: adenylosuccinate lyase (EC 4.3.2.2). Genes: BO70DRAFT_365019 (A0A317VF96)
  (2S)-2-[5-amino-1-(5-phospho-beta-D-ribosyl)imidazole-4-carboxamido]succinate = 5-amino-1-(5-phospho-beta-D-ribosyl)imidazole-4-carboxamide + fumarate [RHEA:23920]
  N(6)-(1,2-dicarboxyethyl)-AMP = fumarate + AMP [RHEA:16853]

Pathway: AMP biosynthesis via de novo pathway (purine metabolism) in Aspergillus heteromorphus CBS 117.55.
